One subsystem of AGORA2 Streptomyces massiliensis AP10, a genome-scale metabolic model of Streptomyces massiliensis AP10, version 2.01: 129 reactions and 123 genes (part 2 of 2).

60. Transport of Glycylleucine by the Apical Pept1 Amino Acid Transporters
   Glycylleucine [extracellular space] + H+ [extracellular space] => Glycylleucine [cytosol] + H+ [cytosol]
   Genes: (Streptomyces_massiliensis_AP10.RAST.CDS.2775 or Streptomyces_massiliensis_AP10.RAST.CDS.4488 or Streptomyces_massiliensis_AP10.RAST.CDS.6068 or Streptomyces_massiliensis_AP10.RAST.CDS.4494 or Streptomyces_massiliensis_AP10.RAST.CDS.7026 or Streptomyces_massiliensis_AP10.RAST.CDS.4483) or (Streptomyces_massiliensis_AP10.RAST.CDS.4496 or Streptomyces_massiliensis_AP10.RAST.CDS.4487) or (Streptomyces_massiliensis_AP10.RAST.CDS.7027 or Streptomyces_massiliensis_AP10.RAST.CDS.4495 or Streptomyces_massiliensis_AP10.RAST.CDS.6067 or Streptomyces_massiliensis_AP10.RAST.CDS.4489 or Streptomyces_massiliensis_AP10.RAST.CDS.4484) or Streptomyces_massiliensis_AP10.RAST.CDS.6064 or (Streptomyces_massiliensis_AP10.RAST.CDS.4498 or Streptomyces_massiliensis_AP10.RAST.CDS.4492 or Streptomyces_massiliensis_AP10.RAST.CDS.5255 or Streptomyces_massiliensis_AP10.RAST.CDS.5096 or Streptomyces_massiliensis_AP10.RAST.CDS.3527)
   MetaNetX MNXR100350

61. Glycyl-L-methionine transport via ABC system
   ATP [cytosol] + Glycyl-L-methionine [extracellular space] + H2O [cytosol] => ADP [cytosol] + Glycyl-L-methionine [cytosol] + H+ [cytosol] + phosphate [cytosol]
   Genes: (Streptomyces_massiliensis_AP10.RAST.CDS.7026 or Streptomyces_massiliensis_AP10.RAST.CDS.4483 or Streptomyces_massiliensis_AP10.RAST.CDS.4494 or Streptomyces_massiliensis_AP10.RAST.CDS.4488 or Streptomyces_massiliensis_AP10.RAST.CDS.6068 or Streptomyces_massiliensis_AP10.RAST.CDS.2775) or (Streptomyces_massiliensis_AP10.RAST.CDS.4496 or Streptomyces_massiliensis_AP10.RAST.CDS.4487) or (Streptomyces_massiliensis_AP10.RAST.CDS.7027 or Streptomyces_massiliensis_AP10.RAST.CDS.4495 or Streptomyces_massiliensis_AP10.RAST.CDS.6067 or Streptomyces_massiliensis_AP10.RAST.CDS.4489 or Streptomyces_massiliensis_AP10.RAST.CDS.4484) or Streptomyces_massiliensis_AP10.RAST.CDS.6064 or (Streptomyces_massiliensis_AP10.RAST.CDS.4492 or Streptomyces_massiliensis_AP10.RAST.CDS.4498 or Streptomyces_massiliensis_AP10.RAST.CDS.3527 or Streptomyces_massiliensis_AP10.RAST.CDS.5096 or Streptomyces_massiliensis_AP10.RAST.CDS.5255)
   MetaNetX MNXR66730

62. Glycyl-L-phenylalanine transport via ABC system
   ATP [cytosol] + Glycylphenylalanine [extracellular space] + H2O [cytosol] => ADP [cytosol] + Glycylphenylalanine [cytosol] + H+ [cytosol] + phosphate [cytosol]
   Genes: (Streptomyces_massiliensis_AP10.RAST.CDS.4494 or Streptomyces_massiliensis_AP10.RAST.CDS.4483 or Streptomyces_massiliensis_AP10.RAST.CDS.7026 or Streptomyces_massiliensis_AP10.RAST.CDS.2775 or Streptomyces_massiliensis_AP10.RAST.CDS.6068 or Streptomyces_massiliensis_AP10.RAST.CDS.4488) or (Streptomyces_massiliensis_AP10.RAST.CDS.4487 or Streptomyces_massiliensis_AP10.RAST.CDS.4496) or (Streptomyces_massiliensis_AP10.RAST.CDS.4495 or Streptomyces_massiliensis_AP10.RAST.CDS.7027 or Streptomyces_massiliensis_AP10.RAST.CDS.6067 or Streptomyces_massiliensis_AP10.RAST.CDS.4489 or Streptomyces_massiliensis_AP10.RAST.CDS.4484) or Streptomyces_massiliensis_AP10.RAST.CDS.6064 or (Streptomyces_massiliensis_AP10.RAST.CDS.5255 or Streptomyces_massiliensis_AP10.RAST.CDS.5096 or Streptomyces_massiliensis_AP10.RAST.CDS.3527 or Streptomyces_massiliensis_AP10.RAST.CDS.4498 or Streptomyces_massiliensis_AP10.RAST.CDS.4492)
   MetaNetX MNXR29610

63. Glycyl-L-proline transport via ABC system
   ATP [cytosol] + Glycylproline [extracellular space] + H2O [cytosol] => ADP [cytosol] + Glycylproline [cytosol] + H+ [cytosol] + phosphate [cytosol]
   Genes: (Streptomyces_massiliensis_AP10.RAST.CDS.4494 or Streptomyces_massiliensis_AP10.RAST.CDS.7026 or Streptomyces_massiliensis_AP10.RAST.CDS.4483 or Streptomyces_massiliensis_AP10.RAST.CDS.2775 or Streptomyces_massiliensis_AP10.RAST.CDS.4488 or Streptomyces_massiliensis_AP10.RAST.CDS.6068) or (Streptomyces_massiliensis_AP10.RAST.CDS.4487 or Streptomyces_massiliensis_AP10.RAST.CDS.4496) or (Streptomyces_massiliensis_AP10.RAST.CDS.7027 or Streptomyces_massiliensis_AP10.RAST.CDS.4495 or Streptomyces_massiliensis_AP10.RAST.CDS.6067 or Streptomyces_massiliensis_AP10.RAST.CDS.4489 or Streptomyces_massiliensis_AP10.RAST.CDS.4484) or Streptomyces_massiliensis_AP10.RAST.CDS.6064 or (Streptomyces_massiliensis_AP10.RAST.CDS.4492 or Streptomyces_massiliensis_AP10.RAST.CDS.4498 or Streptomyces_massiliensis_AP10.RAST.CDS.5096 or Streptomyces_massiliensis_AP10.RAST.CDS.3527 or Streptomyces_massiliensis_AP10.RAST.CDS.5255)
   MetaNetX MNXR27780

64. Glycyl-L-tyrosine transport via ABC system
   ATP [cytosol] + Glycyl-L-tyrosine [extracellular space] + H2O [cytosol] => ADP [cytosol] + Glycyl-L-tyrosine [cytosol] + H+ [cytosol] + phosphate [cytosol]
   Genes: (Streptomyces_massiliensis_AP10.RAST.CDS.4494 or Streptomyces_massiliensis_AP10.RAST.CDS.4483 or Streptomyces_massiliensis_AP10.RAST.CDS.7026 or Streptomyces_massiliensis_AP10.RAST.CDS.2775 or Streptomyces_massiliensis_AP10.RAST.CDS.6068 or Streptomyces_massiliensis_AP10.RAST.CDS.4488) or (Streptomyces_massiliensis_AP10.RAST.CDS.4487 or Streptomyces_massiliensis_AP10.RAST.CDS.4496) or (Streptomyces_massiliensis_AP10.RAST.CDS.6067 or Streptomyces_massiliensis_AP10.RAST.CDS.7027 or Streptomyces_massiliensis_AP10.RAST.CDS.4495 or Streptomyces_massiliensis_AP10.RAST.CDS.4484 or Streptomyces_massiliensis_AP10.RAST.CDS.4489) or Streptomyces_massiliensis_AP10.RAST.CDS.6064 or (Streptomyces_massiliensis_AP10.RAST.CDS.5255 or Streptomyces_massiliensis_AP10.RAST.CDS.3527 or Streptomyces_massiliensis_AP10.RAST.CDS.5096 or Streptomyces_massiliensis_AP10.RAST.CDS.4498 or Streptomyces_massiliensis_AP10.RAST.CDS.4492)
   MetaNetX MNXR29611

65. glycine reversible transport via sodium symport
   Glycine [extracellular space] + Sodium [extracellular space] <=> Glycine [cytosol] + Sodium [cytosol]
   Genes: Streptomyces_massiliensis_AP10.RAST.CDS.5999
   MetaNetX MNXR2779

66. H2O Transport via Diffusion
   H2O [extracellular space] <=> H2O [cytosol]
   MetaNetX MNXR98641

67. Heme transport via ABC system, EC 3.6.3.41
   ATP [cytosol] + H2O [cytosol] + Protoheme [extracellular space] => ADP [cytosol] + H+ [cytosol] + Protoheme [cytosol] + phosphate [cytosol]
   MetaNetX MNXR76153

68. hexanesulfonate transport via ABC system
   ATP [cytosol] + H2O [cytosol] + hexanesulfonate [extracellular space] => ADP [cytosol] + H+ [cytosol] + hexanesulfonate [cytosol] + phosphate [cytosol]
   Genes: Streptomyces_massiliensis_AP10.RAST.CDS.3569 and Streptomyces_massiliensis_AP10.RAST.CDS.3571 and (Streptomyces_massiliensis_AP10.RAST.CDS.3407 or Streptomyces_massiliensis_AP10.RAST.CDS.3570)
   MetaNetX MNXR79916

69. Mercury (Hg+2) ABC transporter
   ATP [cytosol] + H2O [cytosol] + Hg2+ [cytosol] => ADP [cytosol] + H+ [cytosol] + Hg2+ [extracellular space] + phosphate [cytosol]
   Genes: Streptomyces_massiliensis_AP10.RAST.CDS.6895 or Streptomyces_massiliensis_AP10.RAST.CDS.6101
   MetaNetX MNXR2956

70. Hypoxanthine Transport
   Hypoxanthine [extracellular space] <=> Hypoxanthine [cytosol]
   Genes: Streptomyces_massiliensis_AP10.RAST.CDS.4341
   MetaNetX MNXR100749

71. L-isoleucine transport via ABC system
   ATP [cytosol] + H2O [cytosol] + L-isoleucine [extracellular space] => ADP [cytosol] + H+ [cytosol] + L-isoleucine [cytosol] + phosphate [cytosol]
   Genes: Streptomyces_massiliensis_AP10.RAST.CDS.3154 or Streptomyces_massiliensis_AP10.RAST.CDS.3150 or Streptomyces_massiliensis_AP10.RAST.CDS.3152 or Streptomyces_massiliensis_AP10.RAST.CDS.3153 or Streptomyces_massiliensis_AP10.RAST.CDS.3151
   MetaNetX MNXR3094

72. isethionate transport via ABC system
   ATP [cytosol] + H2O [cytosol] + Isethionic acid [extracellular space] => ADP [cytosol] + H+ [cytosol] + Isethionic acid [cytosol] + phosphate [cytosol]
   Genes: Streptomyces_massiliensis_AP10.RAST.CDS.3569 and (Streptomyces_massiliensis_AP10.RAST.CDS.3407 or Streptomyces_massiliensis_AP10.RAST.CDS.3570) and Streptomyces_massiliensis_AP10.RAST.CDS.3571
   MetaNetX MNXR3136

73. lactose transport via ABC system (import)
   ATP [cytosol] + H2O [cytosol] + Lactose [extracellular space] => ADP [cytosol] + H+ [cytosol] + Lactose [cytosol] + phosphate [cytosol]
   Genes: (Streptomyces_massiliensis_AP10.RAST.CDS.5938 or Streptomyces_massiliensis_AP10.RAST.CDS.6230) and (Streptomyces_massiliensis_AP10.RAST.CDS.6229 or Streptomyces_massiliensis_AP10.RAST.CDS.5937) and unknown gene
   MetaNetX MNXR3207

74. L-cysteate transport via ABC system
   L-cysteate(1-) [extracellular space] + ATP [cytosol] + H2O [cytosol] => L-cysteate(1-) [cytosol] + ADP [cytosol] + H+ [cytosol] + phosphate [cytosol]
   Genes: Streptomyces_massiliensis_AP10.RAST.CDS.3569 and Streptomyces_massiliensis_AP10.RAST.CDS.3571 and (Streptomyces_massiliensis_AP10.RAST.CDS.3407 or Streptomyces_massiliensis_AP10.RAST.CDS.3570)
   MetaNetX MNXR27800

75. L-leucine transport via ABC system
   ATP [cytosol] + H2O [cytosol] + L-leucine [extracellular space] => ADP [cytosol] + H+ [cytosol] + L-leucine [cytosol] + phosphate [cytosol]
   Genes: Streptomyces_massiliensis_AP10.RAST.CDS.3154 or Streptomyces_massiliensis_AP10.RAST.CDS.3150 or Streptomyces_massiliensis_AP10.RAST.CDS.3152 or Streptomyces_massiliensis_AP10.RAST.CDS.3153 or Streptomyces_massiliensis_AP10.RAST.CDS.3151
   MetaNetX MNXR3222

76. L-Lactate Reversible Transport via Proton Symport
   H+ [extracellular space] + L-lactate [extracellular space] <=> H+ [cytosol] + L-lactate [cytosol]
   Genes: Streptomyces_massiliensis_AP10.RAST.CDS.5599
   MetaNetX MNXR101277

77. maltohexaose transport via ABC system
   ATP [cytosol] + H2O [cytosol] + Maltohexaose [extracellular space] => ADP [cytosol] + H+ [cytosol] + Maltohexaose [cytosol] + phosphate [cytosol]
   Genes: (Streptomyces_massiliensis_AP10.RAST.CDS.5407 or Streptomyces_massiliensis_AP10.RAST.CDS.5383 or Streptomyces_massiliensis_AP10.RAST.CDS.2008) or (Streptomyces_massiliensis_AP10.RAST.CDS.7184 or Streptomyces_massiliensis_AP10.RAST.CDS.3859 or Streptomyces_massiliensis_AP10.RAST.CDS.2836 or Streptomyces_massiliensis_AP10.RAST.CDS.5408 or Streptomyces_massiliensis_AP10.RAST.CDS.5382 or Streptomyces_massiliensis_AP10.RAST.CDS.2009) or (Streptomyces_massiliensis_AP10.RAST.CDS.5384 or Streptomyces_massiliensis_AP10.RAST.CDS.5406)
   MetaNetX MNXR55687

78. Maltotriose transport via ABC system, EC 3.6.3
   ATP [cytosol] + H2O [cytosol] + maltotriose [extracellular space] => ADP [cytosol] + H+ [cytosol] + maltotriose [cytosol] + phosphate [cytosol]
   Genes: (Streptomyces_massiliensis_AP10.RAST.CDS.5406 or Streptomyces_massiliensis_AP10.RAST.CDS.5384) and (Streptomyces_massiliensis_AP10.RAST.CDS.5407 or Streptomyces_massiliensis_AP10.RAST.CDS.5383 or Streptomyces_massiliensis_AP10.RAST.CDS.2008) and unknown gene and (Streptomyces_massiliensis_AP10.RAST.CDS.3859 or Streptomyces_massiliensis_AP10.RAST.CDS.7184 or Streptomyces_massiliensis_AP10.RAST.CDS.2836 or Streptomyces_massiliensis_AP10.RAST.CDS.5408 or Streptomyces_massiliensis_AP10.RAST.CDS.5382 or Streptomyces_massiliensis_AP10.RAST.CDS.2009)
   MetaNetX MNXR55689

79. maltose transport via ABC system, EC 3.6.3.19
   ATP [cytosol] + H2O [cytosol] + Maltose [extracellular space] => ADP [cytosol] + H+ [cytosol] + Maltose [cytosol] + phosphate [cytosol]
   Genes: (unknown gene and (Streptomyces_massiliensis_AP10.RAST.CDS.4802 or Streptomyces_massiliensis_AP10.RAST.CDS.6440) and Streptomyces_massiliensis_AP10.RAST.CDS.6439) or (unknown gene and (Streptomyces_massiliensis_AP10.RAST.CDS.6230 or Streptomyces_massiliensis_AP10.RAST.CDS.5938) and (Streptomyces_massiliensis_AP10.RAST.CDS.5937 or Streptomyces_massiliensis_AP10.RAST.CDS.6229)) or ((Streptomyces_massiliensis_AP10.RAST.CDS.5382 or Streptomyces_massiliensis_AP10.RAST.CDS.2009 or Streptomyces_massiliensis_AP10.RAST.CDS.5408 or Streptomyces_massiliensis_AP10.RAST.CDS.7184 or Streptomyces_massiliensis_AP10.RAST.CDS.2836 or Streptomyces_massiliensis_AP10.RAST.CDS.3859) and (Streptomyces_massiliensis_AP10.RAST.CDS.5384 or Streptomyces_massiliensis_AP10.RAST.CDS.5406) and (Streptomyces_massiliensis_AP10.RAST.CDS.5407 or Streptomyces_massiliensis_AP10.RAST.CDS.2008 or Streptomyces_massiliensis_AP10.RAST.CDS.5383))
   MetaNetX MNXR3403

80. maltose transport via PEP:Pyr PTS
   Maltose [extracellular space] + Phosphoenolpyruvate [cytosol] => Maltose 6-phosphate [cytosol] + Pyruvate [cytosol]
   Genes: unknown genes and Streptomyces_massiliensis_AP10.RAST.CDS.1873 and unknown gene
   MetaNetX MNXR3404

81. mannotriose transport via ABC transporter
   ATP [cytosol] + H2O [cytosol] + mannotriose (beta-1,4) [extracellular space] => ADP [cytosol] + H+ [cytosol] + mannotriose (beta-1,4) [cytosol] + phosphate [cytosol]

82. L-methionyl-L-alanine transport via ABC system
   ATP [cytosol] + H2O [cytosol] + L-methionyl-L-alanine [extracellular space] => ADP [cytosol] + H+ [cytosol] + L-methionyl-L-alanine [cytosol] + phosphate [cytosol]
   Genes: (Streptomyces_massiliensis_AP10.RAST.CDS.2775 or Streptomyces_massiliensis_AP10.RAST.CDS.4488 or Streptomyces_massiliensis_AP10.RAST.CDS.6068 or Streptomyces_massiliensis_AP10.RAST.CDS.4494 or Streptomyces_massiliensis_AP10.RAST.CDS.4483 or Streptomyces_massiliensis_AP10.RAST.CDS.7026) or (Streptomyces_massiliensis_AP10.RAST.CDS.4487 or Streptomyces_massiliensis_AP10.RAST.CDS.4496) or (Streptomyces_massiliensis_AP10.RAST.CDS.4495 or Streptomyces_massiliensis_AP10.RAST.CDS.7027 or Streptomyces_massiliensis_AP10.RAST.CDS.6067 or Streptomyces_massiliensis_AP10.RAST.CDS.4489 or Streptomyces_massiliensis_AP10.RAST.CDS.4484) or Streptomyces_massiliensis_AP10.RAST.CDS.6064 or (Streptomyces_massiliensis_AP10.RAST.CDS.3527 or Streptomyces_massiliensis_AP10.RAST.CDS.5096 or Streptomyces_massiliensis_AP10.RAST.CDS.5255 or Streptomyces_massiliensis_AP10.RAST.CDS.4492 or Streptomyces_massiliensis_AP10.RAST.CDS.4498)
   MetaNetX MNXR79907

83. D-methionine transport via ABC system
   ATP [cytosol] + H2O [cytosol] + D-Methionine [extracellular space] => ADP [cytosol] + H+ [cytosol] + D-Methionine [cytosol] + phosphate [cytosol]
   Genes: Streptomyces_massiliensis_AP10.RAST.CDS.1730 and Streptomyces_massiliensis_AP10.RAST.CDS.1731 and unknown gene
   MetaNetX MNXR3489

84. L-methionine S-oxide transport via ABC system
   ATP [cytosol] + H2O [cytosol] + L-Methionine Sulfoxide [extracellular space] => ADP [cytosol] + H+ [cytosol] + L-Methionine Sulfoxide [cytosol] + phosphate [cytosol]
   Genes: Streptomyces_massiliensis_AP10.RAST.CDS.1731 and Streptomyces_massiliensis_AP10.RAST.CDS.1730 and unknown gene
   MetaNetX MNXR3496

85. L-methionine R-oxide transport via ABC system
   ATP [cytosol] + H2O [cytosol] + L-methionine-R-sulfoxide [extracellular space] => ADP [cytosol] + H+ [cytosol] + L-methionine-R-sulfoxide [cytosol] + phosphate [cytosol]
   Genes: Streptomyces_massiliensis_AP10.RAST.CDS.1731 and Streptomyces_massiliensis_AP10.RAST.CDS.1730 and unknown gene
   MetaNetX MNXR27805

86. L-methionine transport via ABC system
   ATP [cytosol] + H2O [cytosol] + L-methionine [extracellular space] => ADP [cytosol] + H+ [cytosol] + L-methionine [cytosol] + phosphate [cytosol]
   Genes: Streptomyces_massiliensis_AP10.RAST.CDS.1731 and Streptomyces_massiliensis_AP10.RAST.CDS.1730 and unknown gene
   MetaNetX MNXR3503

87. Menaquinone secretion (menaquinone 7)
   Menaquinone 7 [extracellular space] => Menaquinone 7 [cytosol]
   MetaNetX MNXR80882

88. mannitol transport via PEP:Pyr PTS
   D-Mannitol [extracellular space] + Phosphoenolpyruvate [cytosol] => D-Mannitol 1-phosphate [cytosol] + Pyruvate [cytosol]
   Genes: unknown gene and Streptomyces_massiliensis_AP10.RAST.CDS.1873 and unknown genes
   MetaNetX MNXR38088

89. manganese transport via ABC system, EC 3.6.3.35
   ATP [cytosol] + H2O [cytosol] + Mn2+ [extracellular space] => ADP [cytosol] + H+ [cytosol] + Mn2+ [cytosol] + phosphate [cytosol]
   Genes: unknown genes and Streptomyces_massiliensis_AP10.RAST.CDS.2190
   MetaNetX MNXR19986

90. MOPS transport via ABC system
   ATP [cytosol] + H2O [cytosol] + 3-(n-Morpholino)Propanesulfonic Acid [extracellular space] => ADP [cytosol] + H+ [cytosol] + 3-(n-Morpholino)Propanesulfonic Acid [cytosol] + phosphate [cytosol]
   Genes: Streptomyces_massiliensis_AP10.RAST.CDS.3569 and Streptomyces_massiliensis_AP10.RAST.CDS.3571 and (Streptomyces_massiliensis_AP10.RAST.CDS.3407 or Streptomyces_massiliensis_AP10.RAST.CDS.3570)
   MetaNetX MNXR79918

91. methanesulfonate transport via ABC system (periplasm)
   ATP [cytosol] + H2O [cytosol] + methanesulfonate [extracellular space] => ADP [cytosol] + H+ [cytosol] + methanesulfonate [cytosol] + phosphate [cytosol]
   Genes: (Streptomyces_massiliensis_AP10.RAST.CDS.3570 or Streptomyces_massiliensis_AP10.RAST.CDS.3407) and Streptomyces_massiliensis_AP10.RAST.CDS.3571 and Streptomyces_massiliensis_AP10.RAST.CDS.3569
   MetaNetX MNXR3635

92. Sodium Proton Antiporter (H:Na Is 1:1)
   H+ [extracellular space] + Sodium [cytosol] <=> H+ [cytosol] + Sodium [extracellular space]
   Genes: Streptomyces_massiliensis_AP10.RAST.CDS.3932 or Streptomyces_massiliensis_AP10.RAST.CDS.3842 or (unknown gene and Streptomyces_massiliensis_AP10.RAST.CDS.3842)
   MetaNetX MNXR101803

93. Transport of Ammonium ion, EC 3.2.1.18
   Ammonium [extracellular space] <=> Ammonium [cytosol]
   MetaNetX MNXR82602

94. nitrite transport in via proton symport, reversible
   H+ [extracellular space] + Nitrite [extracellular space] <=> H+ [cytosol] + Nitrite [cytosol]
   Genes: Streptomyces_massiliensis_AP10.RAST.CDS.5767
   MetaNetX MNXR101984

95. nitrate transport in via proton symport
   H+ [extracellular space] + Nitrate [extracellular space] => H+ [cytosol] + Nitrate [cytosol]
   Genes: Streptomyces_massiliensis_AP10.RAST.CDS.5767
   MetaNetX MNXR3846

96. O2 transport in via diffusion
   O2 [extracellular space] => O2 [cytosol]

97. Oxalate secretion by diffusion
   oxalate(2-) [cytosol] => oxalate(2-) [extracellular space]

98. Lead (Pb+2) ABC transporter
   ATP [cytosol] + H2O [cytosol] + Lead [cytosol] => ADP [cytosol] + H+ [cytosol] + Lead [extracellular space] + phosphate [cytosol]
   Genes: Streptomyces_massiliensis_AP10.RAST.CDS.6101 or Streptomyces_massiliensis_AP10.RAST.CDS.6895
   MetaNetX MNXR94339

99. phosphate transport via ABC system, EC 3.6.3.27
   ATP [cytosol] + H2O [cytosol] + phosphate [extracellular space] => ADP [cytosol] + H+ [cytosol] + 2 phosphate [cytosol]
   Genes: (Streptomyces_massiliensis_AP10.RAST.CDS.4906 or Streptomyces_massiliensis_AP10.RAST.CDS.4837) and (Streptomyces_massiliensis_AP10.RAST.CDS.4908 or Streptomyces_massiliensis_AP10.RAST.CDS.4835) and (Streptomyces_massiliensis_AP10.RAST.CDS.3966 or Streptomyces_massiliensis_AP10.RAST.CDS.4905 or Streptomyces_massiliensis_AP10.RAST.CDS.4838 or Streptomyces_massiliensis_AP10.RAST.CDS.4909) and (Streptomyces_massiliensis_AP10.RAST.CDS.4907 or Streptomyces_massiliensis_AP10.RAST.CDS.4836)
   MetaNetX MNXR4293

100. Transport of Orthophosphate, EC 3.2.1.18
   H+ [extracellular space] + phosphate [extracellular space] <=> H+ [cytosol] + phosphate [cytosol]
   Genes: Streptomyces_massiliensis_AP10.RAST.CDS.4300 or Streptomyces_massiliensis_AP10.RAST.CDS.4832
   MetaNetX MNXR4295

101. Diphosphate export via proton symport
   H+ [cytosol] + Diphosphate [cytosol] => H+ [extracellular space] + Diphosphate [extracellular space]
   Genes: Streptomyces_massiliensis_AP10.RAST.CDS.4300 or Streptomyces_massiliensis_AP10.RAST.CDS.4832
   MetaNetX MNXR29077

102. L-proline transport via ABC system
   ATP [cytosol] + H2O [cytosol] + L-proline [extracellular space] => ADP [cytosol] + H+ [cytosol] + phosphate [cytosol] + L-proline [cytosol]
   Genes: (Streptomyces_massiliensis_AP10.RAST.CDS.3046 or Streptomyces_massiliensis_AP10.RAST.CDS.6146) or Streptomyces_massiliensis_AP10.RAST.CDS.3049
   MetaNetX MNXR4453

103. salicin transport via PEP:Pyr PTS
   Phosphoenolpyruvate [cytosol] + Salicin [extracellular space] => Pyruvate [cytosol] + Salicin 6-phosphate [cytosol]
   Genes: unknown genes and Streptomyces_massiliensis_AP10.RAST.CDS.1873 and unknown genes
   MetaNetX MNXR55898

104. D sorbitol transport via PEPPyr PTS
   Phosphoenolpyruvate [cytosol] + D-glucitol [extracellular space] => Pyruvate [cytosol] + D-Sorbitol 6-phosphate [cytosol]
   Genes: unknown gene and Streptomyces_massiliensis_AP10.RAST.CDS.1873 and unknown genes
   MetaNetX MNXR4785

105. L-serine reversible transport via proton symport
   H+ [extracellular space] + L-serine [extracellular space] <=> H+ [cytosol] + L-serine [cytosol]
   MetaNetX MNXR104352

106. Siroheme transport via ABC system
   ATP [cytosol] + H2O [cytosol] + Siroheme [extracellular space] => ADP [cytosol] + H+ [cytosol] + phosphate [cytosol] + Siroheme [cytosol]

107. sulfate transport in via proton symport
   H+ [extracellular space] + sulfate [extracellular space] <=> H+ [cytosol] + sulfate [cytosol]
   MetaNetX MNXR4870

108. spermidine transport via ABC system, EC 3.6.3.31
   ATP [cytosol] + H2O [cytosol] + Spermidine [extracellular space] => ADP [cytosol] + H+ [cytosol] + phosphate [cytosol] + Spermidine [cytosol]
   MetaNetX MNXR29075

109. succinate transport via proton symport
   H+ [extracellular space] + Succinate [extracellular space] <=> H+ [cytosol] + Succinate [cytosol]
   MetaNetX MNXR4949

110. sucrose transport via PEP:Pyr PTS, EC 2.7.1.69
   Phosphoenolpyruvate [cytosol] + Sucrose [extracellular space] => Pyruvate [cytosol] + Sucrose 6-phosphate [cytosol]
   Genes: unknown genes and Streptomyces_massiliensis_AP10.RAST.CDS.1873 and unknown gene
   MetaNetX MNXR4963

111. sulfoacetate transport via ABC system
   ATP [cytosol] + H2O [cytosol] + sulfoacetate [extracellular space] => ADP [cytosol] + H+ [cytosol] + phosphate [cytosol] + sulfoacetate [cytosol]
   Genes: Streptomyces_massiliensis_AP10.RAST.CDS.3569 and (Streptomyces_massiliensis_AP10.RAST.CDS.3407 or Streptomyces_massiliensis_AP10.RAST.CDS.3570) and Streptomyces_massiliensis_AP10.RAST.CDS.3571
   MetaNetX MNXR4964

112. taurine transport via ABC system, EC 3.6.3.36
   ATP [cytosol] + H2O [cytosol] + Taurine [extracellular space] => ADP [cytosol] + H+ [cytosol] + phosphate [cytosol] + Taurine [cytosol]
   Genes: (Streptomyces_massiliensis_AP10.RAST.CDS.3407 or Streptomyces_massiliensis_AP10.RAST.CDS.3570) and Streptomyces_massiliensis_AP10.RAST.CDS.3571 and Streptomyces_massiliensis_AP10.RAST.CDS.3569
   MetaNetX MNXR4988

113. Thymidine Transport in via Proton Symport Reversible
   H+ [extracellular space] + Thymidine [extracellular space] <=> H+ [cytosol] + Thymidine [cytosol]
   MetaNetX MNXR5042

114. thiamine transport via ABC system
   ATP [cytosol] + H2O [cytosol] + Thiamin [extracellular space] => ADP [cytosol] + H+ [cytosol] + phosphate [cytosol] + Thiamin [cytosol]
   Genes: Streptomyces_massiliensis_AP10.RAST.CDS.550 and (Streptomyces_massiliensis_AP10.RAST.CDS.552 or Streptomyces_massiliensis_AP10.RAST.CDS.553) and (Streptomyces_massiliensis_AP10.RAST.CDS.551 or Streptomyces_massiliensis_AP10.RAST.CDS.3059)
   MetaNetX MNXR5051

115. trehalose transport via PEP:Pyr PTS, EC 2.7.1.69
   Phosphoenolpyruvate [cytosol] + Trehalose [extracellular space] => Pyruvate [cytosol] + alpha,alpha-Trehalose 6-phosphate [cytosol]
   Genes: unknown gene and Streptomyces_massiliensis_AP10.RAST.CDS.1873 and unknown genes
   MetaNetX MNXR5126

116. L-tryptophan reversible transport via proton symport
   H+ [extracellular space] + L-tryptophan [extracellular space] <=> H+ [cytosol] + L-tryptophan [cytosol]
   MetaNetX MNXR5145

117. L-tyrosine reversible transport via proton symport
   H+ [extracellular space] + L-tyrosine [extracellular space] <=> H+ [cytosol] + L-tyrosine [cytosol]
   MetaNetX MNXR5180

118. L-valine transport via ABC system
   ATP [cytosol] + H2O [cytosol] + L-valine [extracellular space] => ADP [cytosol] + H+ [cytosol] + phosphate [cytosol] + L-valine [cytosol]
   Genes: Streptomyces_massiliensis_AP10.RAST.CDS.3154 or Streptomyces_massiliensis_AP10.RAST.CDS.3150 or Streptomyces_massiliensis_AP10.RAST.CDS.3152 or Streptomyces_massiliensis_AP10.RAST.CDS.3153 or Streptomyces_massiliensis_AP10.RAST.CDS.3151
   MetaNetX MNXR5322

119. Major Facilitator (Mfs) Tcdb:2.A.18.6.3
   L-glutamate [extracellular space] + Sodium [extracellular space] => L-glutamate [cytosol] + Sodium [cytosol]
   Genes: Streptomyces_massiliensis_AP10.RAST.CDS.666 or Streptomyces_massiliensis_AP10.RAST.CDS.5109

120. Major Facilitator(MFS) TCDB:2.A.1.14.6
   Chloride [extracellular space] <=> Chloride [cytosol]
   MetaNetX MNXR1218

121. Copper transport via ABC system, EC 3.6.3.4
   ATP [cytosol] + Cu2+ [extracellular space] + H2O [cytosol] => ADP [cytosol] + Cu2+ [cytosol] + H+ [cytosol] + phosphate [cytosol]
   Genes: Streptomyces_massiliensis_AP10.RAST.CDS.6101 or Streptomyces_massiliensis_AP10.RAST.CDS.6895
   MetaNetX MNXR19990

122. Copper export via ATPase, EC 3.6.3, 3.6.3.4
   ATP [cytosol] + Cu2+ [cytosol] + H2O [cytosol] => ADP [cytosol] + Cu2+ [extracellular space] + H+ [cytosol] + phosphate [cytosol]
   Genes: Streptomyces_massiliensis_AP10.RAST.CDS.6895 or Streptomyces_massiliensis_AP10.RAST.CDS.6101
   MetaNetX MNXR19990

123. glucose/mannose:H+ permease
   D-Glutamate [extracellular space] + H+ [cytosol] + D-Mannose [cytosol] <=> D-Glutamate [cytosol] + H+ [extracellular space] + D-Mannose [extracellular space]
   Genes: Streptomyces_massiliensis_AP10.RAST.CDS.519

124. D-mannose transport via PEP:Pyr PTS
   D-Mannose [extracellular space] + Phosphoenolpyruvate [cytosol] => D-Mannose 6-phosphate [cytosol] + Pyruvate [cytosol]
   Genes: unknown genes and Streptomyces_massiliensis_AP10.RAST.CDS.1873 and unknown gene
   MetaNetX MNXR3429

125. D-mannose transport in via proton symport reversible
   H+ [extracellular space] + D-Mannose [extracellular space] <=> H+ [cytosol] + D-Mannose [cytosol]
   Genes: Streptomyces_massiliensis_AP10.RAST.CDS.519
   MetaNetX MNXR3431

126. magnesium transport via ABC system, EC 3.6.3.2
   ATP [cytosol] + H2O [cytosol] + magnesium [extracellular space] => ADP [cytosol] + H+ [cytosol] + magnesium [cytosol] + phosphate [cytosol]
   MetaNetX MNXR3513

127. magnesium transport in/out via permease (no H+)
   magnesium [cytosol] <=> magnesium [extracellular space]
   Genes: Streptomyces_massiliensis_AP10.RAST.CDS.742 or Streptomyces_massiliensis_AP10.RAST.CDS.741
   MetaNetX MNXR3516

128. D-ribose transport out via ABC system
   ATP [cytosol] + H2O [cytosol] + D-ribose [cytosol] => ADP [cytosol] + H+ [cytosol] + phosphate [cytosol] + D-ribose [extracellular space]
   Genes: unknown gene and (Streptomyces_massiliensis_AP10.RAST.CDS.6763 or Streptomyces_massiliensis_AP10.RAST.CDS.6884) and unknown gene and (Streptomyces_massiliensis_AP10.RAST.CDS.6765 or Streptomyces_massiliensis_AP10.RAST.CDS.6883)
   MetaNetX MNXR69860

129. D-ribose transport via ABC system, EC 3.6.3.17
   ATP [cytosol] + H2O [cytosol] + D-ribose [extracellular space] => ADP [cytosol] + H+ [cytosol] + phosphate [cytosol] + D-ribose [cytosol]
   Genes: unknown gene and (Streptomyces_massiliensis_AP10.RAST.CDS.6763 or Streptomyces_massiliensis_AP10.RAST.CDS.6884) and (Streptomyces_massiliensis_AP10.RAST.CDS.6765 or Streptomyces_massiliensis_AP10.RAST.CDS.6883) and unknown gene
   MetaNetX MNXR69860

Subsystem: Transport, extracellular